AGORA2 Clostridium baratii ERR1022470: Glycolysis/gluconeogenesis
Organism: Clostridium baratii ERR1022470
30 reactions and 33 genes.

1. 6-phospho-beta-glucosidase, EC 3.2.1.86
   H2O + Salicin 6-phosphate → 2-(Hydroxymethyl)phenol + D-Glucose 6-phosphate  (cytosol)
   Genes: ERR1022470.contigs.RAST.CDS.1764 or ERR1022470.contigs.RAST.CDS.990 or ERR1022470.contigs.RAST.CDS.1770 or ERR1022470.contigs.RAST.CDS.215

2. alpha-D-Glucose 6-phosphate ketol-isomerase, EC 5.3.1.9
   D-Glucose 6-phosphate ⇌ beta-D-glucose 6-phosphate  (cytosol)
   Genes: ERR1022470.contigs.RAST.CDS.1590

3. beta-D-Glucose 6-phosphate ketol-isomerase, EC 5.3.1.9
   beta-D-glucose 6-phosphate ⇌ D-Fructose 6-phosphate  (cytosol)
   Genes: ERR1022470.contigs.RAST.CDS.1590

4. Phosphofructokinase, EC 2.7.1.11
   ATP + D-Fructose 6-phosphate → ADP + D-Fructose 1,6-bisphosphate + H+  (cytosol)
   Genes: ERR1022470.contigs.RAST.CDS.1875 or ERR1022470.contigs.RAST.CDS.1187

5. Fructose-Bisphosphate Aldolase, EC 4.1.2.13
   D-Fructose 1,6-bisphosphate ⇌ Dihydroxyacetone phosphate + Glyceraldehyde 3-phosphate  (cytosol)
   Genes: ERR1022470.contigs.RAST.CDS.1370

6. Triose-Phosphate Isomerase, EC 5.3.1.1
   Dihydroxyacetone phosphate ⇌ Glyceraldehyde 3-phosphate  (cytosol)
   Genes: ERR1022470.contigs.RAST.CDS.1475

7. glyceraldehyde-3-phosphate dehydrogenase (NADP+) irreversible
   Glyceraldehyde 3-phosphate + H2O + NADP+ → 3-Phospho-D-glycerate + 2 H+ + NADPH  (cytosol)
   Genes: ERR1022470.contigs.RAST.CDS.1680 or ERR1022470.contigs.RAST.CDS.2369

8. Phosphoglycerate Kinase, EC 2.7.2.3
   3-Phospho-D-glycerate + ATP ⇌ 3-Phospho-D-glyceroyl phosphate + ADP  (cytosol)
   Genes: ERR1022470.contigs.RAST.CDS.1476

9. Glyceraldehyde-3-Phosphate Dehydrogenase, EC 1.2.1.12, 1.2.1.59
   Glyceraldehyde 3-phosphate + NAD+ + phosphate ⇌ 3-Phospho-D-glyceroyl phosphate + H+ + NADH  (cytosol)
   Genes: ERR1022470.contigs.RAST.CDS.1477

10. Phosphoglycerate Mutase, EC 5.4.2.1, 5.4.2.11, 5.4.2.12
   D-Glycerate 2-phosphate ⇌ 3-Phospho-D-glycerate  (cytosol)
   Genes: ERR1022470.contigs.RAST.CDS.1474

11. Glucose-6-Phosphate Isomerase, EC 5.3.1.9
   D-Glucose 6-phosphate ⇌ D-Fructose 6-phosphate  (cytosol)
   Genes: ERR1022470.contigs.RAST.CDS.1590

12. Phosphoglucomutase, EC 5.4.2.2, 5.4.2.5, 5.4.2.8
   D-Glucose 1-phosphate ⇌ D-Glucose 6-phosphate  (cytosol)
   Genes: ERR1022470.contigs.RAST.CDS.2829 or ERR1022470.contigs.RAST.CDS.2234

13. Salicin 6 phosphate glucohydrolase, EC 3.2.1.86
   H2O + Salicin 6-phosphate → 2-(Hydroxymethyl)phenol + beta-D-glucose 6-phosphate  (cytosol)
   Genes: ERR1022470.contigs.RAST.CDS.215 or ERR1022470.contigs.RAST.CDS.1770 or ERR1022470.contigs.RAST.CDS.1764 or ERR1022470.contigs.RAST.CDS.990

14. Arbutin 6-phosphate glucohydrolase, EC 3.2.1.86
   Arbutin 6-phosphate + H2O → D-Glucose 6-phosphate + Hydroquinone  (cytosol)
   Genes: ERR1022470.contigs.RAST.CDS.990 or ERR1022470.contigs.RAST.CDS.1764 or ERR1022470.contigs.RAST.CDS.215 or ERR1022470.contigs.RAST.CDS.1770

15. Arbutin 6-phosphate glucohydrolase, EC 3.2.1.86
   Arbutin 6-phosphate + H2O → beta-D-glucose 6-phosphate + Hydroquinone  (cytosol)
   Genes: ERR1022470.contigs.RAST.CDS.1770 or ERR1022470.contigs.RAST.CDS.215 or ERR1022470.contigs.RAST.CDS.1764 or ERR1022470.contigs.RAST.CDS.990

16. alcohol dehydrogenase (ethanol), EC 1.1.1.1, 1.1.1.71
   Ethanol + NAD+ ⇌ Acetaldehyde + H+ + NADH  (cytosol)
   Genes: ERR1022470.contigs.RAST.CDS.607

17. Aldehyde Dehydrogenase (Acetaldehyde, NAD), EC 1.2.1.3, 1.2.1.5
   Acetaldehyde + H2O + NAD+ → Acetate + 2 H+ + NADH  (cytosol)
   Genes: ERR1022470.contigs.RAST.CDS.1627

18. Acetyl Coenzyme A Synthetase, EC 6.2.1.1
   Acetate + ATP + CoA → Acetyl-CoA + AMP + Diphosphate  (cytosol)

19. 6-phospho-beta-glucosidase, EC 3.2.1.86
   6-Phospho-beta-D-glucosyl-(1,4)-D-glucose + H2O → D-Glucose 6-phosphate + D-glucose  (cytosol)
   Genes: ERR1022470.contigs.RAST.CDS.1770 or ERR1022470.contigs.RAST.CDS.215 or ERR1022470.contigs.RAST.CDS.990 or ERR1022470.contigs.RAST.CDS.1764

20. aldose 1-epimerase (glucose), reversible, EC 5.1.3.3
   beta D-glucose ⇌ D-glucose  (cytosol)
   Genes: ERR1022470.contigs.RAST.CDS.2237

21. Hexokinase (D-Glucose:ATP), EC 2.7.1.1, 2.7.1.2
   ATP + D-glucose → ADP + D-Glucose 6-phosphate + H+  (cytosol)

22. Enolase, EC 4.2.1.11
   D-Glycerate 2-phosphate ⇌ H2O + Phosphoenolpyruvate  (cytosol)
   Genes: ERR1022470.contigs.RAST.CDS.1466

23. Pyruvate Kinase, EC 2.7.1.40
   ADP + H+ + Phosphoenolpyruvate → ATP + Pyruvate  (cytosol)
   Genes: ERR1022470.contigs.RAST.CDS.1188 or ERR1022470.contigs.RAST.CDS.1928 or ERR1022470.contigs.RAST.CDS.2113 or ERR1022470.contigs.RAST.CDS.2416

24. L-Lactate Dehydrogenase, EC 1.1.1.27
   L-lactate + NAD+ ⇌ H+ + NADH + Pyruvate  (cytosol)
   Genes: ERR1022470.contigs.RAST.CDS.1860 or ERR1022470.contigs.RAST.CDS.38

25. Pyruvate,phosphate dikinase., EC 2.7.9.1
   ATP + phosphate + Pyruvate → AMP + H+ + Phosphoenolpyruvate + Diphosphate  (cytosol)
   Genes: ERR1022470.contigs.RAST.CDS.476

26. fructose-1-phosphate kinase, EC 2.7.1.56
   ATP + D-Fructose 1-phosphate → ADP + D-Fructose 1,6-bisphosphate + H+  (cytosol)
   Genes: ERR1022470.contigs.RAST.CDS.341 and ERR1022470.contigs.RAST.CDS.2466

27. glucose-1-phosphate adenylyltransferase, EC 2.7.7.27
   ATP + D-Glucose 1-phosphate + H+ → ADP alpha-D-glucoside(2-) + Diphosphate  (cytosol)
   Genes: (ERR1022470.contigs.RAST.CDS.40 or ERR1022470.contigs.RAST.CDS.90) and ERR1022470.contigs.RAST.CDS.39

28. pyruvate dehydrogenase (dihydrolipoamide dehydrogenase), EC 1.8.1.4
   dihydrolipoamide + NAD+ → H+ + lipoamide + NADH  (cytosol)
   Genes: ERR1022470.contigs.RAST.CDS.1758

29. Phosphofructokinase, EC 2.7.1.11
   ATP + D-Tagatose 6-phosphate → ADP + H+ + D-Tagatose 1,6-biphosphate  (cytosol)
   Genes: (ERR1022470.contigs.RAST.CDS.2466 and ERR1022470.contigs.RAST.CDS.341) or (ERR1022470.contigs.RAST.CDS.1187 or ERR1022470.contigs.RAST.CDS.1875)

30. D-Glyceraldehyde:NAD+ Oxidoreductase Ec:1.2.1.3
   D-Glyceraldehyde + H2O + NAD+ ⇌ D-glycerate + 2 H+ + NADH  (cytosol)
   Genes: ERR1022470.contigs.RAST.CDS.1627

Genes: ERR1022470.contigs.RAST.CDS.1764, ERR1022470.contigs.RAST.CDS.990, ERR1022470.contigs.RAST.CDS.1770, ERR1022470.contigs.RAST.CDS.215, ERR1022470.contigs.RAST.CDS.607, ERR1022470.contigs.RAST.CDS.1627, ERR1022470.contigs.RAST.CDS.1680, ERR1022470.contigs.RAST.CDS.2369, ERR1022470.contigs.RAST.CDS.1466, ERR1022470.contigs.RAST.CDS.1370, ERR1022470.contigs.RAST.CDS.341, ERR1022470.contigs.RAST.CDS.2466, ERR1022470.contigs.RAST.CDS.1590, ERR1022470.contigs.RAST.CDS.2237, ERR1022470.contigs.RAST.CDS.1477, ERR1022470.contigs.RAST.CDS.40, ERR1022470.contigs.RAST.CDS.90, ERR1022470.contigs.RAST.CDS.39, ERR1022470.contigs.RAST.CDS.1860, ERR1022470.contigs.RAST.CDS.38, ERR1022470.contigs.RAST.CDS.1758, ERR1022470.contigs.RAST.CDS.1875, ERR1022470.contigs.RAST.CDS.1187, ERR1022470.contigs.RAST.CDS.1476, ERR1022470.contigs.RAST.CDS.1474, ERR1022470.contigs.RAST.CDS.2829, ERR1022470.contigs.RAST.CDS.2234, ERR1022470.contigs.RAST.CDS.476, ERR1022470.contigs.RAST.CDS.1188, ERR1022470.contigs.RAST.CDS.1928, ERR1022470.contigs.RAST.CDS.2113, ERR1022470.contigs.RAST.CDS.2416, ERR1022470.contigs.RAST.CDS.1475